16bestgem Chordaria linearis: L-ascorbate degradation III
Organism: Chordaria linearis
3 reactions and 3 genes.

- 2 L-ascorbate + hydrogen peroxide → L-ascorbate + dehydroascorbate + 2 H2O in the cytosol. L-Ascorbate:hydrogen-peroxide oxidoreductase, encoded by (C_linearis_contig141_2979_1) or (C_linearis_contig96_17037_1) or (C_linearis_contig96_17037_1 and C_linearis_contig141_2979_1) or (C_linearis_contig22_5578_1).
- 2 dehydroascorbate + dioxygen → 2 cyclic-2,3-O-oxalyl-L-threonate in the cytosol. RXN-12869, no gene assigned.
- cyclic-2,3-O-oxalyl-L-threonate → cyclic- 3,4-O-oxalyl-L-threonate in the cytosol. RXN-12872, no gene assigned.